UMP biosynthesis via de novo pathway in Rhodomicrobium vannielii ATCC 17100

Class: Pyrimidine metabolism. Proteins placed by automatic annotation (unreviewed entries).

Sub-pathway: (S)-dihydroorotate from bicarbonate
Step 1 of 3: carbamoyl-phosphate synthase (glutamine-hydrolyzing) (EC 6.3.5.5); glutaminase (EC 3.5.1.2). Genes: carA (Rvan_3501, E3I432)
  hydrogencarbonate + L-glutamine + 2 ATP + H2O = carbamoyl phosphate + L-glutamate + 2 ADP + phosphate + 2 H(+) [RHEA:18633]
  L-glutamine + H2O = L-glutamate + NH4(+) [RHEA:15889]
Step 1 of 3: carbamoyl-phosphate synthase (glutamine-hydrolyzing) (EC 6.3.5.5); carbamoyl-phosphate synthase (ammonia) (EC 6.3.4.16). Genes: carB (Rvan_2163, E3I2M9)
  hydrogencarbonate + L-glutamine + 2 ATP + H2O = carbamoyl phosphate + L-glutamate + 2 ADP + phosphate + 2 H(+) [RHEA:18633]
  hydrogencarbonate + NH4(+) + 2 ATP = carbamoyl phosphate + 2 ADP + phosphate + 2 H(+) [RHEA:18029]

Sub-pathway: orotate from (S)-dihydroorotate (quinone route)
Step 1 of 1: dihydroorotate dehydrogenase (quinone) (EC 1.3.5.2). Genes: Rvan_1115 (E3I3N9)
  (S)-dihydroorotate + a quinone = orotate + a quinol [RHEA:30187]

Sub-pathway: UMP from orotate
Step 1 of 2: orotate phosphoribosyltransferase (EC 2.4.2.10). Genes: pyrE (Rvan_2268, E3I3S9)
  orotidine 5'-phosphate + diphosphate = orotate + 5-phospho-alpha-D-ribose 1-diphosphate [RHEA:10380]
Step 2 of 2: orotidine-5'-phosphate decarboxylase (EC 4.1.1.23). Genes: pyrF (Rvan_3069, E3I0F4)
  orotidine 5'-phosphate + H(+) = UMP + CO2 [RHEA:11596]
